# Polycomb repressive complex - Purpureocillium lilacinum
KEGG pathway plj03083
Organism: Purpureocillium lilacinum (Eukaryotes > Fungi > Ascomycetes > Sordariomycetes)
The steps and any description are KEGG's general ones. This genome's genes are matched to them by orthology.
Class: Genetic Information Processing > Chromosome

## Genes
  PLICBS_009451 (28890111): histone acetyltransferase type B subunit 2 [K10752]
  PLICBS_005383 (28884110): ubiquitin-conjugating enzyme E2 4 [K06689; EC 2.3.2.23]
  PLICBS_002813 (28887571): E3 ubiquitin ligase complex SCF subunit scon-3 [K03094]
  PLICBS_003877 (90642817): E3 ubiquitin ligase complex SCF subunit scon-3 [K03094]
  PLICBS_006567 (90643143): E3 ubiquitin ligase complex SCF subunit scon-3 [K03094]
  PLICBS_008670 (28889921): uncharacterized protein [K11838; EC 3.4.19.12]
  PLICBS_006002 (28884787): casein kinase 2 regulatory subunit [K03115]
  PLICBS_006996 (90643191): casein kinase 2 regulatory subunit [K03115]
  PLICBS_008763 (28889818): uncharacterized protein [K11805]
  PLICBS_001507 (28882465): uncharacterized protein [K14827]
  PLICBS_002552 (28887291): uncharacterized protein [K14963]
  PLICBS_004314 (28892009): histone deacetylase [K06067; EC 3.5.1.98]
